DTDP-L-rhamnose biosynthesis in Limosilactobacillus ingluviei

Class: Carbohydrate biosynthesis. Proteins placed by automatic annotation (unreviewed entries).

Member: dTDP-4-dehydrorhamnose 3,5-epimerase (EC 5.1.3.13). Genes: IV41_GL001497 (A0A0R2GS03), IV41_GL000808 (A0A0R2GUJ1)
  dTDP-4-dehydro-6-deoxy-alpha-D-glucose = dTDP-4-dehydro-beta-L-rhamnose [RHEA:16969]
Other members. Genes: IV41_GL001493 (A0A0R2GRZ7), IV41_GL000809 (A0A0R2GTB0)
